# Camellia sinensis (part 4 of 4)

GT116
  CSZJ_LOCUS11518 [CAL5387434.1]
  CSL618_LOCUS11880 [CAL5385703.1]
  CSL618_LOCUS14219 [CAL5393419.1]
  CSZJ_LOCUS6973 [CAL5378097.1]
  CSL618_LOCUS24243 [CAL5412233.1]
  CSL618_LOCUS23266 [CAL5411251.1]
  CSL618_LOCUS11785 [CAL5385511.1]
  CSL618_LOCUS16933 [CAL5399015.1]
  CSZJ_LOCUS6971 [CAL5378091.1]
  CSL618_LOCUS7012 [CAL5376976.1]
  CSZJ_LOCUS10340 [CAL5385072.1]
  CSL618_LOCUS19726 [CAL5402310.1]
  CSZJ_LOCUS11634 [CAL5387668.1]
  CSL618_LOCUS20366 [CAL5405867.1]
  CSL618_LOCUS24496 [CAL5412486.1]
  CSZJ_LOCUS6975 [CAL5378101.1]
  CSL618_LOCUS10556 [CAL5383635.1]
  CSL618_LOCUS12767 (fragment) [CAL5387487.1]
GTnc
  CSL618_LOCUS1007 [CAL5364049.1]
  CSZJ_LOCUS3715 [CAL5371714.1]
  CSL618_LOCUS3515 [CAL5368425.1]
  CSZJ_LOCUS3455 [CAL5370209.1]
  CSZJ_LOCUS3508 [CAL5370262.1]
  CSZJ_LOCUS9787 [CAL5383092.1]
  CSL618_LOCUS37637 [CAL5440763.1]
  CSL618_LOCUS14732 [CAL5394038.1]
  CSZJ_LOCUS1040 [CAL5366814.1]
  CSZJ_LOCUS13130 [CAL5389882.1]
  CSL618_LOCUS18349 [CAL5400928.1]
  CSL618_LOCUS3781 [CAL5370467.1]
  CSZJ_LOCUS10050 [CAL5384484.1]
  CSL618_LOCUS27731 [CAL5418584.1]
  CSL618_LOCUS16862 [CAL5398873.1]
  CSL618_LOCUS17283 [CAL5399719.1]
  CSL618_LOCUS10267 [CAL5383346.1]
  CSL618_LOCUS10006 [CAL5382125.1]
  CSL618_LOCUS22793 [CAL5410634.1]
  CSL618_LOCUS1090 (fragment) [CAL5364132.1]
  CSL618_LOCUS39567 [CAL5443621.1]
  CSL618_LOCUS17284 (fragment) [CAL5399721.1]
GTnc+GH32
  CSL618_LOCUS39761 (fragment) [CAL5443815.1]
GTnc+GT1
  CSL618_LOCUS1875 [CAL5365122.1]
PL1
  CSL618_LOCUS27985 [CAL5421217.1]
  CSL618_LOCUS25769 [CAL5416608.1]
  CSZJ_LOCUS3838 [CAL5371960.1]
  CSL618_LOCUS398 (fragment) [CAL5363437.1]
  CSL618_LOCUS29286 [CAL5422523.1]
  CSL618_LOCUS3790 [CAL5370476.1]
  CSL618_LOCUS31732 [CAL5427262.1]
  CSL618_LOCUS19976 [CAL5405324.1]
  CSL618_LOCUS23918 [CAL5411907.1]
  CSL618_LOCUS3255 [CAL5367895.1]
  CSL618_LOCUS12896 [CAL5387749.1]
  CSL618_LOCUS33312 [CAL5431072.1]
  CSL618_LOCUS21688 [CAL5407194.1]
  CSZJ_LOCUS5411 [CAL5375134.1]
  CSZJ_LOCUS12656 [CAL5389407.1]
  CSL618_LOCUS15807 [CAL5395116.1]
  CSZJ_LOCUS3181 [CAL5369933.1]
  CSZJ_LOCUS392 (fragment) [CAL5365511.1]
  CSZJ_LOCUS6471 (fragment) [CAL5376476.1]
  CSZJ_LOCUS3724 [CAL5371732.1]
  CSL618_LOCUS16896 [CAL5398941.1]
  CSL618_LOCUS5278 [CAL5372457.1]
  CSL618_LOCUS5485 [CAL5372873.1]
  CSL618_LOCUS3901 [CAL5370588.1]
  CSL618_LOCUS29067 (fragment) [CAL5422304.1]
PL4
  CSZJ_LOCUS10669 [CAL5385736.1]
  CSZJ_LOCUS10667 [CAL5385732.1]
  CSL618_LOCUS30657 (fragment) [CAL5426182.1]
  CSL618_LOCUS1869 (fragment) [CAL5365110.1]
  CSZJ_LOCUS1800 (fragment) [CAL5368340.1]
  CSL618_LOCUS1870 [CAL5365112.1]
  CSZJ_LOCUS2412 (fragment) [CAL5369161.1]
  CSL618_LOCUS15773 (fragment) [CAL5395082.1]
  CSL618_LOCUS8147 (fragment) [CAL5378396.1]
  CSL618_LOCUS27088 [CAL5417938.1]
  CSL618_LOCUS10881 [CAL5383967.1]
  CSZJ_LOCUS1799 (fragment) [CAL5368338.1]
  CSL618_LOCUS10884 [CAL5383969.1]
  CSZJ_LOCUS1805 [CAL5368350.1]
  CSL618_LOCUS27089 [CAL5417939.1]
  CSL618_LOCUS1871 [CAL5365114.1]
  CSZJ_LOCUS1806 [CAL5368352.1]
CE8
  CSL618_LOCUS13893 [CAL5392763.1]
  CSL618_LOCUS5047 (fragment) [CAL5371995.1]
  CSL618_LOCUS22186 (fragment) [CAL5407695.1]
  CSL618_LOCUS28852 [CAL5422088.1]
  CSL618_LOCUS8300 [CAL5378702.1]
  CSL618_LOCUS32471 (fragment) [CAL5428741.1]
  CSL618_LOCUS30447 (fragment) [CAL5425972.1]
  CSL618_LOCUS33467 (fragment) [CAL5431386.1]
  CSZJ_LOCUS1441 [CAL5367616.1]
  CSL618_LOCUS22191 [CAL5407700.1]
  CSL618_LOCUS3749 (fragment) [CAL5370435.1]
  CSL618_LOCUS4622 [CAL5371316.1]
  CSL618_LOCUS22188 (fragment) [CAL5407697.1]
  CSL618_LOCUS25085 [CAL5415467.1]
  CSL618_LOCUS8288 [CAL5378678.1]
  CSL618_LOCUS8296 [CAL5378694.1]
  CSL618_LOCUS13883 (fragment) [CAL5392743.1]
  CSZJ_LOCUS3941 [CAL5372168.1]
  CSZJ_LOCUS8228 [CAL5380620.1]
  CSZJ_LOCUS9454 [CAL5382757.1]
  CSL618_LOCUS13891 (fragment) [CAL5392759.1]
  CSL618_LOCUS1513 [CAL5364557.1]
  CSZJ_LOCUS8218 [CAL5380600.1]
  CSZJ_LOCUS6838 [CAL5376844.1]
  CSL618_LOCUS27466 (fragment) [CAL5418318.1]
  CSZJ_LOCUS1122 [CAL5366978.1]
  CSL618_LOCUS28837 [CAL5422073.1]
  CSL618_LOCUS6881 [CAL5375671.1]
  CSL618_LOCUS19522 (fragment) [CAL5402107.1]
  CSL618_LOCUS12863 (fragment) [CAL5387681.1]
  CSZJ_LOCUS1120 [CAL5366974.1]
  CSL618_LOCUS22184 (fragment) [CAL5407693.1]
  CSL618_LOCUS20354 (fragment) [CAL5405854.1]
  CSL618_LOCUS8289 [CAL5378680.1]
  CSL618_LOCUS9688 (fragment) [CAL5381489.1]
  CSL618_LOCUS28845 [CAL5422081.1]
  CSL618_LOCUS15331 [CAL5394637.1]
  CSL618_LOCUS28860 [CAL5422096.1]
  CSL618_LOCUS20348 (fragment) [CAL5405851.1]
  CSL618_LOCUS8299 [CAL5378700.1]
  CSL618_LOCUS1176 (fragment) [CAL5364219.1]
  CSL618_LOCUS1177 [CAL5364220.1]
  CSZJ_LOCUS8226 [CAL5380616.1]
  CSL618_LOCUS17617 [CAL5400191.1]
  CSZJ_LOCUS8220 (fragment) [CAL5380604.1]
  CSL618_LOCUS1185 [CAL5364228.1]
  CSL618_LOCUS19994 (fragment) [CAL5405360.1]
  CSL618_LOCUS6876 [CAL5375661.1]
  CSL618_LOCUS15755 [CAL5395064.1]
  CSL618_LOCUS36046 [CAL5437296.1]
  CSZJ_LOCUS1119 [CAL5366972.1]
  CSL618_LOCUS28859 [CAL5422095.1]
  CSL618_LOCUS6880 [CAL5375669.1]
  CSL618_LOCUS36045 [CAL5437294.1]
  CSZJ_LOCUS8224 [CAL5380612.1]
  CSL618_LOCUS13885 [CAL5392747.1]
  CSZJ_LOCUS1657 [CAL5368054.1]
  CSZJ_LOCUS8216 [CAL5380596.1]
  CSL618_LOCUS22882 [CAL5410812.1]
  CSL618_LOCUS19087 [CAL5401668.1]
  CSL618_LOCUS9687 [CAL5381487.1]
  CSZJ_LOCUS6822 [CAL5376828.1]
  CSL618_LOCUS22190 [CAL5407699.1]
  CSL618_LOCUS28838 [CAL5422074.1]
  CSL618_LOCUS8292 [CAL5378686.1]
  CSL618_LOCUS30061 (fragment) [CAL5423440.1]
  CSL618_LOCUS15757 [CAL5395066.1]
  CSL618_LOCUS28861 [CAL5422097.1]
  CSL618_LOCUS30341 [CAL5425865.1]
  CSL618_LOCUS1009 [CAL5364051.1]
  CSL618_LOCUS22187 [CAL5407696.1]
  CSL618_LOCUS3992 [CAL5370680.1]
  CSL618_LOCUS22442 [CAL5407954.1]
  CSL618_LOCUS30445 (fragment) [CAL5425970.1]
  CSZJ_LOCUS9456 [CAL5382759.1]
  CSL618_LOCUS28659 [CAL5421895.1]
  CSL618_LOCUS6878 [CAL5375665.1]
  CSL618_LOCUS22885 (fragment) [CAL5410820.1]
  CSL618_LOCUS113 (fragment) [CAL5363150.1]
  CSL618_LOCUS28847 [CAL5422083.1]
  CSL618_LOCUS17953 [CAL5400530.1]
  CSZJ_LOCUS8229 [CAL5380622.1]
  CSL618_LOCUS1184 [CAL5364227.1]
  CSL618_LOCUS22181 [CAL5407690.1]
  CSL618_LOCUS8228 [CAL5378558.1]
  CSL618_LOCUS28856 [CAL5422092.1]
  CSL618_LOCUS28839 (fragment) [CAL5422075.1]
  CSL618_LOCUS8290 (fragment) [CAL5378682.1]
  CSL618_LOCUS17434 [CAL5400008.1]
  CSL618_LOCUS28853 [CAL5422089.1]
  CSL618_LOCUS22899 (fragment) [CAL5410846.1]
  CSZJ_LOCUS6834 [CAL5376840.1]
  CSL618_LOCUS20011 [CAL5405380.1]
  CSL618_LOCUS22883 [CAL5410814.1]
  CSL618_LOCUS28857 [CAL5422093.1]
  CSL618_LOCUS28851 [CAL5422087.1]
  CSL618_LOCUS9697 (fragment) [CAL5381507.1]
  CSL618_LOCUS30446 (fragment) [CAL5425971.1]
  CSZJ_LOCUS9464 [CAL5382767.1]
  CSL618_LOCUS17951 (fragment) [CAL5400528.1]
  CSL618_LOCUS16464 [CAL5395780.1]
  CSL618_LOCUS9690 (fragment) [CAL5381493.1]
  CSL618_LOCUS39619 [CAL5443673.1]
  CSL618_LOCUS20355 (fragment) [CAL5405855.1]
  CSL618_LOCUS1737 [CAL5364846.1]
  CSZJ_LOCUS8146 [CAL5380454.1]
  CSL618_LOCUS28844 [CAL5422080.1]
  CSZJ_LOCUS9460 [CAL5382763.1]
  CSL618_LOCUS15300 (fragment) [CAL5394606.1]
  CSL618_LOCUS17947 (fragment) [CAL5400524.1]
  CSL618_LOCUS13563 (fragment) [CAL5392099.1]
  CSL618_LOCUS39618 [CAL5443672.1]
  CSL618_LOCUS1736 [CAL5364844.1]
  CSZJ_LOCUS6837 [CAL5376843.1]
  CSZJ_LOCUS4540 [CAL5373376.1]
  CSZJ_LOCUS1656 [CAL5368052.1]
  CSL618_LOCUS22887 [CAL5410824.1]
  CSL618_LOCUS9694 [CAL5381501.1]
  CSL618_LOCUS16539 [CAL5395856.1]
  CSL618_LOCUS8298 [CAL5378698.1]
  CSL618_LOCUS8291 [CAL5378684.1]
  CSL618_LOCUS34093 [CAL5432644.1]
  CSZJ_LOCUS8217 [CAL5380598.1]
  CSZJ_LOCUS6836 [CAL5376842.1]
  CSZJ_LOCUS8219 [CAL5380602.1]
  CSL618_LOCUS6860 [CAL5375629.1]
  CSZJ_LOCUS12627 (fragment) [CAL5389378.1]
  CSZJ_LOCUS9457 [CAL5382760.1]
  CSL618_LOCUS22886 [CAL5410822.1]
  CSL618_LOCUS9693 (fragment) [CAL5381499.1]
  CSL618_LOCUS22183 (fragment) [CAL5407692.1]
  CSL618_LOCUS22889 [CAL5410826.1]
  CSZJ_LOCUS951 [CAL5366636.1]
  CSL618_LOCUS36690 [CAL5438590.1]
  CSL618_LOCUS17948 [CAL5400525.1]
  CSZJ_LOCUS9459 [CAL5382762.1]
  CSL618_LOCUS22875 [CAL5410798.1]
  CSL618_LOCUS13787 (fragment) [CAL5392551.1]
  CSL618_LOCUS39620 [CAL5443674.1]
CE8+GT5
  CSL618_LOCUS29438 (fragment) [CAL5422675.1]
CE11
  CSL618_LOCUS17465 [CAL5400039.1]
CE13
  CSL618_LOCUS12448 (fragment) [CAL5386847.1]
  CSL618_LOCUS19410 [CAL5401994.1]
  CSL618_LOCUS12541 (fragment) [CAL5387035.1]
  CSZJ_LOCUS12350 (fragment) [CAL5389099.1]
  CSL618_LOCUS29331 [CAL5422568.1]
  CSL618_LOCUS32267 (fragment) [CAL5428329.1]
  CSZJ_LOCUS158 (fragment) [CAL5365043.1]
  CSL618_LOCUS37436 (fragment) [CAL5440361.1]
  CSL618_LOCUS33730 [CAL5431912.1]
  CSL618_LOCUS27327 [CAL5418178.1]
  CSZJ_LOCUS8029 [CAL5380218.1]
  CSL618_LOCUS27326 (fragment) [CAL5418176.1]
  CSL618_LOCUS19411 (fragment) [CAL5401996.1]
  CSL618_LOCUS37686 [CAL5440861.1]
  CSL618_LOCUS8101 [CAL5378304.1]
  CSL618_LOCUS19409 [CAL5401993.1]
  CSL618_LOCUS14006 (fragment) [CAL5392989.1]
CEnc
  CSZJ_LOCUS4365 [CAL5373026.1]
  CSL618_LOCUS36877 [CAL5438964.1]
AA1
  CSL618_LOCUS31216 [CAL5426744.1]
  CSL618_LOCUS26862 (fragment) [CAL5417709.1]
  CSZJ_LOCUS1972 [CAL5368686.1]
  CSL618_LOCUS26868 [CAL5417715.1]
  CSZJ_LOCUS13010 [CAL5389761.1]
  CSL618_LOCUS15900 (fragment) [CAL5395210.1]
  CSL618_LOCUS12202 [CAL5386349.1]
  CSL618_LOCUS26853 [CAL5417700.1]
  CSL618_LOCUS41197 [CAL5445255.1]
  CSZJ_LOCUS12011 [CAL5388422.1]
  CSL618_LOCUS29352 [CAL5422589.1]
  CSL618_LOCUS26848 (fragment) [CAL5417695.1]
  CSZJ_LOCUS13015 [CAL5389766.1]
  CSL618_LOCUS12284 [CAL5386515.1]
  CSL618_LOCUS13293 [CAL5388547.1]
  CSL618_LOCUS4946 (fragment) [CAL5371793.1]
  CSL618_LOCUS41193 [CAL5445251.1]
  CSL618_LOCUS891 [CAL5363931.1]
  CSL618_LOCUS10096 [CAL5382307.1]
  CSL618_LOCUS26867 [CAL5417714.1]
  CSL618_LOCUS26854 (fragment) [CAL5417701.1]
  CSL618_LOCUS13257 [CAL5388473.1]
  CSL618_LOCUS11138 (fragment) [CAL5384224.1]
  CSZJ_LOCUS12737 [CAL5389488.1]
  CSL618_LOCUS1114 (fragment) [CAL5364156.1]
  CSZJ_LOCUS704 [CAL5366138.1]
  CSL618_LOCUS32257 [CAL5428311.1]
  CSL618_LOCUS2042 [CAL5365456.1]
  CSZJ_LOCUS10919 (fragment) [CAL5386236.1]
  CSZJ_LOCUS847 [CAL5366426.1]
  CSL618_LOCUS13179 [CAL5388315.1]
  CSZJ_LOCUS13051 [CAL5389803.1]
  CSL618_LOCUS22019 [CAL5407528.1]
  CSL618_LOCUS13248 [CAL5388455.1]
  CSL618_LOCUS27204 (fragment) [CAL5418055.1]
  CSL618_LOCUS13249 [CAL5388457.1]
  CSZJ_LOCUS12941 [CAL5389692.1]
  CSZJ_LOCUS13013 [CAL5389764.1]
  CSL618_LOCUS26857 [CAL5417704.1]
  CSL618_LOCUS12977 [CAL5387911.1]
  CSZJ_LOCUS4874 [CAL5374046.1]
  CSL618_LOCUS13250 [CAL5388459.1]
  CSL618_LOCUS29130 [CAL5422367.1]
  CSL618_LOCUS41195 (fragment) [CAL5445253.1]
  CSL618_LOCUS21360 [CAL5406866.1]
  CSL618_LOCUS4947 [CAL5371795.1]
  CSL618_LOCUS21359 [CAL5406865.1]
  CSL618_LOCUS11143 (fragment) [CAL5384229.1]
  CSZJ_LOCUS10916 [CAL5386230.1]
  CSL618_LOCUS13926 (fragment) [CAL5392829.1]
  CSL618_LOCUS11142 (fragment) [CAL5384228.1]
  CSL618_LOCUS13185 [CAL5388327.1]
  CSZJ_LOCUS13012 [CAL5389763.1]
  CSZJ_LOCUS10915 (fragment) [CAL5386228.1]
  CSZJ_LOCUS10920 [CAL5386238.1]
  CSZJ_LOCUS7164 [CAL5378485.1]
  CSL618_LOCUS13253 (fragment) [CAL5388465.1]
  CSZJ_LOCUS387 (fragment) [CAL5365501.1]
  CSZJ_LOCUS12942 [CAL5389693.1]
  CSZJ_LOCUS1062 [CAL5366858.1]
  CSL618_LOCUS26869 [CAL5417716.1]
  CSL618_LOCUS11136 (fragment) [CAL5384222.1]
  CSZJ_LOCUS13009 [CAL5389760.1]
  CSZJ_LOCUS12096 [CAL5388594.1]
  CSL618_LOCUS21358 [CAL5406864.1]
  CSL618_LOCUS31403 [CAL5426931.1]
  CSL618_LOCUS7188 [CAL5377154.1]
  CSL618_LOCUS26847 [CAL5417694.1]
  CSL618_LOCUS29353 [CAL5422590.1]
  CSL618_LOCUS26859 (fragment) [CAL5417705.1]
  CSL618_LOCUS11141 (fragment) [CAL5384227.1]
  CSL618_LOCUS26870 [CAL5417717.1]
  CSL618_LOCUS26865 (fragment) [CAL5417712.1]
  CSL618_LOCUS41194 (fragment) [CAL5445252.1]
  CSZJ_LOCUS12935 [CAL5389686.1]
  CSL618_LOCUS13251 [CAL5388461.1]
  CSL618_LOCUS11140 (fragment) [CAL5384226.1]
  CSL618_LOCUS13186 [CAL5388329.1]
  CSZJ_LOCUS9872 [CAL5383177.1]
  CSZJ_LOCUS13008 [CAL5389759.1]
  CSL618_LOCUS11135 [CAL5384221.1]
  CSL618_LOCUS1111 (fragment) [CAL5364153.1]
  CSL618_LOCUS720 [CAL5363759.1]
  CSZJ_LOCUS4877 (fragment) [CAL5374052.1]
  CSL618_LOCUS11139 (fragment) [CAL5384225.1]
  CSZJ_LOCUS10917 (fragment) [CAL5386232.1]
  CSZJ_LOCUS10914 [CAL5386226.1]
  CSL618_LOCUS4950 (fragment) [CAL5371801.1]
  CSL618_LOCUS13925 (fragment) [CAL5392827.1]
  CSL618_LOCUS32260 (fragment) [CAL5428317.1]
AA1+AA1
  CSL618_LOCUS13261 [CAL5388481.1]
  CSZJ_LOCUS13017 (fragment) [CAL5389768.1]
AA2
  CSZJ_LOCUS2320 [CAL5369065.1]
  CSZJ_LOCUS7005 [CAL5378161.1]
  CSL618_LOCUS7043 [CAL5377007.1]
  CSZJ_LOCUS12391 (fragment) [CAL5389140.1]
  CSL618_LOCUS19690 [CAL5402275.1]
  CSL618_LOCUS13035 [CAL5388027.1]
  CSL618_LOCUS33486 [CAL5431424.1]
  CSL618_LOCUS11482 [CAL5384901.1]
  CSL618_LOCUS2397 [CAL5366169.1]
  CSL618_LOCUS31057 [CAL5426584.1]
  CSZJ_LOCUS12791 [CAL5389542.1]
  CSL618_LOCUS12634 (fragment) [CAL5387221.1]
  CSZJ_LOCUS11274 [CAL5386946.1]
AA3
  CSL618_LOCUS39773 [CAL5443827.1]
  CSZJ_LOCUS1196 (fragment) [CAL5367126.1]
  CSL618_LOCUS6021 [CAL5373951.1]
  CSL618_LOCUS1265 [CAL5364308.1]
  CSZJ_LOCUS5940 [CAL5375944.1]
  CSL618_LOCUS39598 [CAL5443652.1]
  CSL618_LOCUS1264 (fragment) [CAL5364307.1]
  CSL618_LOCUS38416 [CAL5442333.1]
  CSZJ_LOCUS1197 (fragment) [CAL5367128.1]
  CSL618_LOCUS1260 [CAL5364303.1]
  CSZJ_LOCUS1195 [CAL5367124.1]
AA5
  CSL618_LOCUS8711 [CAL5379528.1]
  CSL618_LOCUS8745 [CAL5379596.1]
  CSL618_LOCUS8543 (fragment) [CAL5379188.1]
  CSZJ_LOCUS10210 [CAL5384810.1]
  CSZJ_LOCUS12981 [CAL5389732.1]
  CSL618_LOCUS8674 [CAL5379454.1]
  CSL618_LOCUS8604 [CAL5379306.1]
  CSL618_LOCUS8607 [CAL5379312.1]
  CSZJ_LOCUS8520 (fragment) [CAL5381204.1]
  CSL618_LOCUS8546 (fragment) [CAL5379198.1]
  CSZJ_LOCUS8509 (fragment) [CAL5381182.1]
  CSL618_LOCUS8681 [CAL5379468.1]
  CSZJ_LOCUS8462 [CAL5381082.1]
  CSL618_LOCUS8690 [CAL5379486.1]
  CSL618_LOCUS27559 [CAL5418411.1]
  CSZJ_LOCUS8463 (fragment) [CAL5381090.1]
  CSL618_LOCUS8667 [CAL5379440.1]
  CSL618_LOCUS8561 [CAL5379228.1]
  CSZJ_LOCUS8550 [CAL5381264.1]
  CSL618_LOCUS10421 [CAL5383500.1]
  CSZJ_LOCUS8511 (fragment) [CAL5381186.1]
  CSL618_LOCUS8732 [CAL5379570.1]
  CSL618_LOCUS13223 [CAL5388403.1]
  CSL618_LOCUS8760 [CAL5379626.1]
  CSL618_LOCUS8624 (fragment) [CAL5379354.1]
  CSL618_LOCUS8591 [CAL5379288.1]
  CSZJ_LOCUS8491 [CAL5381146.1]
  CSL618_LOCUS8625 (fragment) [CAL5379356.1]
  CSL618_LOCUS27555 [CAL5418407.1]
  CSL618_LOCUS17676 (fragment) [CAL5400250.1]
AA6
  CSL618_LOCUS14044 [CAL5393067.1]
  CSZJ_LOCUS12065 [CAL5388532.1]
  CSL618_LOCUS20221 [CAL5405722.1]
  CSL618_LOCUS12249 [CAL5386445.1]
  CSL618_LOCUS4477 [CAL5371171.1]
  CSL618_LOCUS11871 [CAL5385685.1]
  CSZJ_LOCUS11530 [CAL5387458.1]
  CSL618_LOCUS6863 (fragment) [CAL5375635.1]
  CSL618_LOCUS7266 [CAL5377233.1]
  CSZJ_LOCUS7224 [CAL5378607.1]
  CSZJ_LOCUS4412 [CAL5373120.1]
  CSL618_LOCUS24094 [CAL5412084.1]
  CSL618_LOCUS24090 [CAL5412080.1]
AAnc
  CSL618_LOCUS14752 [CAL5394058.1]
  CSZJ_LOCUS2796 [CAL5369546.1]
  CSL618_LOCUS2845 [CAL5367075.1]
  CSL618_LOCUS33735 [CAL5431924.1]
  CSZJ_LOCUS1116 [CAL5366966.1]
  CSZJ_LOCUS1059 (fragment) [CAL5366852.1]
  CSL618_LOCUS21628 [CAL5407134.1]
  CSL618_LOCUS31570 [CAL5427099.1]
  CSL618_LOCUS36251 [CAL5437706.1]
  CSL618_LOCUS15884 [CAL5395194.1]
  CSL618_LOCUS1263 (fragment) [CAL5364306.1]
  CSL618_LOCUS34123 [CAL5432706.1]
  CSZJ_LOCUS4359 [CAL5373014.1]
  CSL618_LOCUS1180 [CAL5364223.1]
  CSL618_LOCUS4410 [CAL5371104.1]
  CSL618_LOCUS25657 [CAL5416496.1]
  CSL618_LOCUS31792 [CAL5427373.1]
  CSL618_LOCUS21626 [CAL5407132.1]
  CSL618_LOCUS27685 [CAL5418538.1]
  CSZJ_LOCUS2797 [CAL5369547.1]
  CSL618_LOCUS14862 [CAL5394168.1]
  CSL618_LOCUS19746 (fragment) [CAL5402332.1]
  CSL618_LOCUS38316 [CAL5442131.1]
  CSL618_LOCUS2846 [CAL5367077.1]
  CSL618_LOCUS32469 [CAL5428737.1]
  CSL618_LOCUS23931 [CAL5411920.1]
  CSZJ_LOCUS6635 (fragment) [CAL5376640.1]
CBM13+CBM13
  CSL618_LOCUS24171 [CAL5412161.1]
CBM18
  CSL618_LOCUS18179 [CAL5400756.1]
CBM18+GH19
  CSL618_LOCUS26238 [CAL5417081.1]
  CSL618_LOCUS26232 [CAL5417075.1]
  CSL618_LOCUS6959 [CAL5376923.1]
  CSL618_LOCUS26231 [CAL5417074.1]
  CSL618_LOCUS4678 [CAL5371372.1]
  CSL618_LOCUS19605 (fragment) [CAL5402190.1]
  CSL618_LOCUS19602 [CAL5402187.1]
  CSL618_LOCUS26228 [CAL5417070.1]
  CSL618_LOCUS26230 [CAL5417073.1]
  CSL618_LOCUS26233 [CAL5417076.1]
  CSZJ_LOCUS6914 [CAL5377977.1]
  CSL618_LOCUS6960 [CAL5376924.1]
  CSL618_LOCUS26227 [CAL5417069.1]
  CSL618_LOCUS26234 [CAL5417077.1]
  CSL618_LOCUS4677 [CAL5371371.1]
  CSL618_LOCUS19606 [CAL5402191.1]
  CSZJ_LOCUS4602 [CAL5373500.1]
  CSL618_LOCUS2355 [CAL5366083.1]
  CSZJ_LOCUS2275 [CAL5369020.1]
  CSL618_LOCUS26236 [CAL5417079.1]
  CSZJ_LOCUS6928 [CAL5378003.1]
CBM20
  CSL618_LOCUS15628 [CAL5394936.1]
  CSL618_LOCUS29507 [CAL5422744.1]
CBM20+CBM20+GH77
  CSL618_LOCUS35069 [CAL5435327.1]
CBM22+GH10
  CSZJ_LOCUS7472 [CAL5379105.1]
  CSL618_LOCUS7720 [CAL5377691.1]
  CSZJ_LOCUS7471 (fragment) [CAL5379103.1]
  CSZJ_LOCUS7658 [CAL5379477.1]
CBM43
  CSL618_LOCUS19830 [CAL5405030.1]
  CSL618_LOCUS8152 (fragment) [CAL5378406.1]
  CSL618_LOCUS8151 [CAL5378404.1]
  CSL618_LOCUS24942 [CAL5415181.1]
  CSL618_LOCUS21116 [CAL5406622.1]
  CSL618_LOCUS23815 [CAL5411803.1]
  CSL618_LOCUS25864 [CAL5416704.1]
  CSZJ_LOCUS8078 [CAL5380318.1]
  CSL618_LOCUS24473 [CAL5412463.1]
  CSL618_LOCUS17080 [CAL5399311.1]
  CSZJ_LOCUS7758 (fragment) [CAL5379677.1]
  CSZJ_LOCUS5107 [CAL5374516.1]
  CSL618_LOCUS5182 [CAL5372265.1]
  CSL618_LOCUS19428 [CAL5402012.1]
  CSL618_LOCUS21892 (fragment) [CAL5407400.1]
  CSL618_LOCUS33171 [CAL5430791.1]
  CSZJ_LOCUS8080 [CAL5380322.1]
  CSL618_LOCUS24460 [CAL5412449.1]
  CSL618_LOCUS14562 [CAL5393867.1]
  CSL618_LOCUS8153 (fragment) [CAL5378408.1]
  CSL618_LOCUS23695 [CAL5411682.1]
CBM45+CBM45
  CSL618_LOCUS28071 [CAL5421304.1]
  CSL618_LOCUS16764 [CAL5398675.1]
CBM45+CBM45+GH13
  CSL618_LOCUS33314 [CAL5431076.1]
CBM48
  CSL618_LOCUS11415 (fragment) [CAL5384767.1]
  CSL618_LOCUS21600 [CAL5407106.1]
  CSL618_LOCUS2573 [CAL5366525.1]
  CSL618_LOCUS14341 [CAL5393645.1]
  CSZJ_LOCUS8280 [CAL5380724.1]
  CSL618_LOCUS8359 [CAL5378820.1]
  CSL618_LOCUS3385 [CAL5368163.1]
  CSL618_LOCUS22639 [CAL5410324.1]
  CSL618_LOCUS23802 [CAL5411790.1]
  CSL618_LOCUS376 [CAL5363415.1]
  CSZJ_LOCUS3321 [CAL5370074.1]
  CSL618_LOCUS32246 [CAL5428289.1]
  CSZJ_LOCUS5565 [CAL5375442.1]
  CSL618_LOCUS5640 [CAL5373185.1]
  CSZJ_LOCUS371 [CAL5365469.1]
  CSL618_LOCUS20670 [CAL5406173.1]
  CSL618_LOCUS18001 [CAL5400578.1]
  CSL618_LOCUS25179 [CAL5415655.1]
  CSL618_LOCUS33324 [CAL5431096.1]
  CSZJ_LOCUS2538 [CAL5369285.1]
CBM48+GH13
  CSL618_LOCUS12794 [CAL5387543.1]
  CSZJ_LOCUS12552 [CAL5389302.1]
  CSZJ_LOCUS10740 (fragment) [CAL5385878.1]
  CSL618_LOCUS10951 [CAL5384036.1]
  CSZJ_LOCUS10056 [CAL5384496.1]
  CSL618_LOCUS10272 [CAL5383351.1]
  CSL618_LOCUS21630 [CAL5407136.1]
  CSL618_LOCUS35913 [CAL5437028.1]
  CSL618_LOCUS28969 [CAL5422205.1]
CBM50
  CSL618_LOCUS21178 [CAL5406684.1]
  CSL618_LOCUS31154 [CAL5426682.1]
  CSL618_LOCUS38761 [CAL5442810.1]
  CSL618_LOCUS37399 [CAL5440285.1]
  CSL618_LOCUS39843 [CAL5443897.1]
  CSL618_LOCUS24142 [CAL5412132.1]
  CSL618_LOCUS15111 [CAL5394417.1]
  CSZJ_LOCUS5853 [CAL5375856.1]
  CSL618_LOCUS5964 [CAL5373837.1]
  CSL618_LOCUS15123 [CAL5394429.1]
  CSZJ_LOCUS926 [CAL5366584.1]
  CSL618_LOCUS24143 [CAL5412133.1]
  CSL618_LOCUS24145 [CAL5412135.1]
  CSL618_LOCUS15113 [CAL5394419.1]
  CSL618_LOCUS32640 [CAL5430256.1]
  CSL618_LOCUS15122 [CAL5394428.1]
  CSL618_LOCUS24144 [CAL5412134.1]
CBM50+CBM50
  CSL618_LOCUS19754 [CAL5402340.1]
  CSL618_LOCUS4457 [CAL5371151.1]
CBM53+CBM53+CBM53+GT5
  CSL618_LOCUS23958 [CAL5411947.1]
CBM57
  CSL618_LOCUS13613 [CAL5392199.1]
  CSL618_LOCUS5126 [CAL5372153.1]
  CSZJ_LOCUS3031 [CAL5369782.1]
CBM57+CBM57
  CSL618_LOCUS14382 [CAL5393687.1]
CBM57+CBMnc
  CSL618_LOCUS3089 [CAL5367565.1]
  CSL618_LOCUS4054 [CAL5370743.1]
CBM92
  CSZJ_LOCUS10861 [CAL5386122.1]
  CSL618_LOCUS10158 [CAL5383236.1]
CBM92+GH5
  CSL618_LOCUS1946 [CAL5365264.1]
  CSL618_LOCUS26902 (fragment) [CAL5417747.1]
  CSZJ_LOCUS10854 (fragment) [CAL5386106.1]
  CSL618_LOCUS26896 [CAL5417743.1]
CBM92+GH5+GH5
  CSL618_LOCUS11081 (fragment) [CAL5384167.1]
CBM95+GT92
  CSL618_LOCUS10182 [CAL5383260.1]
  CSZJ_LOCUS9962 [CAL5384306.1]
  CSL618_LOCUS24769 [CAL5412762.1]
  CSL618_LOCUS24792 [CAL5412786.1]
CBMnc
  CSL618_LOCUS20471 [CAL5405972.1]
  CSZJ_LOCUS8591 [CAL5381346.1]
  CSL618_LOCUS11830 [CAL5385601.1]
  CSL618_LOCUS7167 [CAL5377133.1]
  CSL618_LOCUS9204 [CAL5380507.1]
  CSL618_LOCUS37377 [CAL5440241.1]
  CSL618_LOCUS9205 [CAL5380519.1]
  CSL618_LOCUS23498 [CAL5411483.1]
  CSL618_LOCUS24414 [CAL5412404.1]
  CSL618_LOCUS36129 [CAL5437462.1]
  CSL618_LOCUS23499 [CAL5411484.1]
  CSZJ_LOCUS8981 [CAL5382128.1]
  CSL618_LOCUS1373 [CAL5364416.1]
  CSL618_LOCUS12501 [CAL5386953.1]
  CSZJ_LOCUS11569 [CAL5387538.1]
  CSL618_LOCUS24409 [CAL5412399.1]
  CSL618_LOCUS13614 [CAL5392201.1]
  CSL618_LOCUS4211 [CAL5370900.1]
  CSZJ_LOCUS12305 [CAL5389020.1]
  CSZJ_LOCUS2546 [CAL5369293.1]
  CSL618_LOCUS2581 [CAL5366541.1]
  CSL618_LOCUS14537 [CAL5393842.1]
  CSL618_LOCUS31090 [CAL5426617.1]
  CSL618_LOCUS20476 [CAL5405977.1]
  CSL618_LOCUS28290 [CAL5421523.1]
  CSL618_LOCUS24420 [CAL5412410.1]
  CSL618_LOCUS20467 [CAL5405968.1]
  CSL618_LOCUS20487 [CAL5405988.1]
  CSL618_LOCUS16459 [CAL5395775.1]
  CSZJ_LOCUS7141 [CAL5378439.1]
  CSL618_LOCUS24595 [CAL5412586.1]
  CSZJ_LOCUS4016 [CAL5372320.1]
  CSL618_LOCUS20485 [CAL5405986.1]
  CSL618_LOCUS21287 [CAL5406793.1]
CBMnc+CBM22+CBM22+GH10
  CSZJ_LOCUS10600 [CAL5385598.1]
  CSL618_LOCUS10822 [CAL5383907.1]
CBMnc+CBMnc
  CSZJ_LOCUS13278 [CAL5390031.1]
  CSL618_LOCUS20774 [CAL5406277.1]
  CSZJ_LOCUS1307 [CAL5367348.1]
  CSL618_LOCUS23286 [CAL5411271.1]
  CSL618_LOCUS24259 [CAL5412249.1]
  CSL618_LOCUS13525 [CAL5389013.1]